L-proline degradation into L-glutamate in Nocardioides marmotae

Class: Amino-acid degradation. Proteins placed by automatic annotation (unreviewed entries).

Sub-pathway: L-glutamate from L-proline
Step 1 of 2: proline dehydrogenase (EC 1.5.5.2). Genes: GGQ22_00860 (A0A6I3J3N2)
  L-proline + a quinone = (S)-1-pyrroline-5-carboxylate + a quinol + H(+) [RHEA:23784]
Step 2 of 2: L-glutamate gamma-semialdehyde dehydrogenase (EC 1.2.1.88). Genes: pruA (GGQ22_04265, A0A6I3J526)
  L-glutamate 5-semialdehyde + NAD(+) + H2O = L-glutamate + NADH + 2 H(+) [RHEA:30235]
